Vitamin B6 metabolism - Pocillopora damicornis (lace coral)
KEGG pathway pdam00750
Organism: Pocillopora damicornis (lace coral) (Eukaryotes > Animals > other Eumetazoa > Cnidarians)
The steps and any description are KEGG's general ones. This genome's genes are matched to them by orthology.
Class: Metabolism > Metabolism of cofactors and vitamins

[Reactions]
- 2-Oxo-3-hydroxy-4-phosphobutanoate <=> O-Phospho-4-hydroxy-L-threonine. O-Phospho-4-hydroxy-L-threonine + 2-Oxoglutarate <=> 2-Oxo-3-hydroxy-4-phosphobutanoate + L-Glutamate (R05085, EC 2.6.1.52). Catalysed by phosphoserine aminotransferase: 113668116.
- Pyridoxine phosphate => Pyridoxal phosphate. Pyridoxine phosphate + Oxygen <=> Hydrogen peroxide + Pyridoxal phosphate (R00278, EC 1.4.3.5). Catalysed by pyridoxamine 5'-phosphate oxidase: 113666995.
- D-Ribose 5-phosphate + D-Glyceraldehyde 3-phosphate + L-Glutamine => Pyridoxal phosphate. D-Ribose 5-phosphate + D-Glyceraldehyde 3-phosphate + L-Glutamine <=> Pyridoxal phosphate + L-Glutamate + 3 H2O + Orthophosphate (R10089, EC 4.3.3.6). Catalysed by pyridoxal 5'-phosphate synthase pdxT subunit: 113676739.
- Pyridoxal => Pyridoxal phosphate. ATP + Pyridoxal <=> ADP + Pyridoxal phosphate (R00174, EC 2.7.1.35). Catalysed by pyridoxine kinase: 113672044.
- Pyridoxal phosphate => Pyridoxal. Pyridoxal phosphate + H2O <=> Pyridoxal + Orthophosphate (R00173, EC 3.1.3.74). Catalysed by pyridoxal phosphate phosphatase PHOSPHO2: 113676502.
- Pyridoxine <=> Pyridoxal. Pyridoxine + Oxygen <=> Pyridoxal + Hydrogen peroxide (R01711, EC 1.4.3.5). Catalysed by pyridoxamine 5'-phosphate oxidase: 113666995.
- Pyridoxine => Pyridoxine phosphate. ATP + Pyridoxine <=> ADP + Pyridoxine phosphate (R01909, EC 2.7.1.35). Catalysed by pyridoxine kinase: 113672044.
- Pyridoxine phosphate => Pyridoxine. Pyridoxine + Orthophosphate <=> Pyridoxine phosphate + H2O (R01911, EC 3.1.3.74). Catalysed by pyridoxal phosphate phosphatase PHOSPHO2: 113676502.
- Pyridoxamine phosphate => Pyridoxal phosphate. Pyridoxamine phosphate + H2O + Oxygen <=> Pyridoxal phosphate + Ammonia + Hydrogen peroxide (R00277, EC 1.4.3.5). Catalysed by pyridoxamine 5'-phosphate oxidase: 113666995.
- Pyridoxamine <=> Pyridoxal. Pyridoxamine + H2O + Oxygen <=> Pyridoxal + Ammonia + Hydrogen peroxide (R01710, EC 1.4.3.5). Catalysed by pyridoxamine 5'-phosphate oxidase: 113666995.
- Pyridoxamine => Pyridoxamine phosphate. ATP + Pyridoxamine <=> ADP + Pyridoxamine phosphate (R02493, EC 2.7.1.35). Catalysed by pyridoxine kinase: 113672044.
- Pyridoxamine phosphate => Pyridoxamine. Pyridoxamine + Orthophosphate <=> Pyridoxamine phosphate + H2O (R02494, EC 3.1.3.74). Catalysed by pyridoxal phosphate phosphatase PHOSPHO2: 113676502.
